L-methionine biosynthesis via de novo pathway in Calyptomena viridis

Class: Amino-acid biosynthesis. Proteins placed by automatic annotation (unreviewed entries).

Sub-pathway: L-methionine from L-homocysteine (MetH route)
Step 1 of 1: methionine synthase (EC 2.1.1.13). Genes: Mtr_1 (CALVIR_R11959, A0A851CLZ2)
  (6S)-5-methyl-5,6,7,8-tetrahydrofolate + L-homocysteine = (6S)-5,6,7,8-tetrahydrofolate + L-methionine [RHEA:11172]
